Organism: Luteibacter anthropi. Proteins placed by automatic annotation (unreviewed entries).

Sub-pathway: prephenate from chorismate
Step 1 of 1: chorismate mutase (EC 5.4.99.5); prephenate dehydratase (EC 4.2.1.51). Genes: pheA (HBF25_07520, A0A7X5ZI23)
  chorismate = prephenate [RHEA:13897]
  prephenate + H(+) = 3-phenylpyruvate + CO2 + H2O [RHEA:21648]

Pathway: prephenate biosynthesis (metabolic intermediate biosynthesis) in Luteibacter anthropi.
